Organism: Nocardioides humilatus. Proteins placed by automatic annotation (unreviewed entries).

Other members. Genes: pup (F0U44_19815, A0A5B1L5U5), prcB (F0U44_19820, A0A5B1L621), pafA (F0U44_19840, A0A5B1L839), prcA (F0U44_19825, A0A5B1L871)

Pathway: proteasomal Pup-dependent pathway (protein degradation) in Nocardioides humilatus.
